Organism: Glycine max
Source: MapMan bin assignment (PLAZA 5.0)

Genes assigned to this bin (2):
- LOC100805342 (vacuolar sorting protein 39)
- LOC100775609 (vacuolar sorting protein 39)

MapMan bin: Vesicle trafficking > post-Golgi trafficking > vesicle tethering > HOPS/CORVET tethering complexes > HOPS-specific component VPS39
Identifier: 22.3.4.9.5
Parent bin: Vesicle trafficking > post-Golgi trafficking > vesicle tethering > HOPS/CORVET tethering complexes
